Nitrogen metabolism - Catalinimonas niigatensis
KEGG pathway cnq00910
Organism: Catalinimonas niigatensis (Prokaryotes > Bacteria > Bacteroidota > Catalinimonas)
Projected from a reference pathway through KEGG orthologs, so not all of it need apply to this organism.
Only part of this genome's gene assignments is listed here.
Class: Metabolism > Energy metabolism

[Reactions]
* Nitrous oxide => Nitrogen. Nitrogen + 2 Ferricytochrome c + H2O <=> Nitrous oxide + 2 Ferrocytochrome c + 2 H+ (R02804, EC 1.7.2.4). Catalysed by nitrous-oxide reductase: nosZ (PZB72_15120).
* Nitrite => Ammonia. Ammonia + 3 NAD+ + 2 H2O <=> Nitrite + 3 NADH + 3 H+ (R00787, EC 1.7.1.15). Catalysed by nitrite reductase (NADH) large subunit: nirB (PZB72_20250); nitrite reductase (NADH) small subunit: nirD (PZB72_20245).
* Ammonia => L-Glutamine. ATP + L-Glutamate + Ammonia <=> ADP + Orthophosphate + L-Glutamine (R00253, EC 6.3.1.2). Catalysed by glutamine synthetase: PZB72_16070.
* L-Glutamate <=> Ammonia. L-Glutamate + NADP+ + H2O <=> 2-Oxoglutarate + Ammonia + NADPH + H+ (R00248, EC 1.4.1.13). Catalysed by glutamate synthase (NADPH) large chain: gltB (PZB72_18140).
* L-Glutamine => L-Glutamate. 2 L-Glutamate + NADP+ <=> L-Glutamine + 2-Oxoglutarate + NADPH + H+ (R00114, EC 1.4.1.13). Catalysed by glutamate synthase (NADPH) large chain: gltB.
